RNA polymerase - Luminiphilus sp. nBUS_16
KEGG pathway lun03020
Organism: Luminiphilus sp. nBUS_16 (Prokaryotes > Bacteria > other Gammaproteobacteria > Cellvibrionales)
Projected from a reference pathway through KEGG orthologs, so not all of it need apply to this organism.
Only part of this genome's gene assignments is listed here.
Class: Genetic Information Processing > Transcription

[Genes]
  rpoZ (ACMAY6_15405): DNA-directed RNA polymerase subunit omega [K03060; EC 2.7.7.6]
